# Biotin metabolism - Chloroflexus aggregans
KEGG pathway cag00780
Organism: Chloroflexus aggregans (Prokaryotes > Bacteria > Chloroflexota > Chloroflexus)
Projected from a reference pathway through KEGG orthologs, so not all of it need apply to this organism.
Class: Metabolism > Metabolism of cofactors and vitamins

Biotin (vitamin H or vitamin B7) is the essential cofactor of biotin-dependent carboxylases, such as pyruvate carboxylase and acetyl-CoA carboxylase. Mammals cannot synthesize biotin, while in bacteria, fungi, and plants it is synthesized from pimelate thioester through different pathways. In E. coli and many organisms, pimelate thioester is derived from malonyl-ACP. The pathway starts with the methylation to malonyl-ACP methyl ester, followed by the fatty acid chain elongation cycle to form pimeloyl-ACP methyl ester, which is then demethylated to form pimeloyl-ACP. Pimeloyl-ACP is converted to biotin through the final four steps in the biotin bicyclic ring assembly, which are conserved among biotin-producing organisms. In B. subtilis, biotin is derived from pimeloyl-ACP formed by oxidative cleavage of long-chain acyl-ACPs. Some bacteria synthesize biotin from pimeloyl-CoA derived from pimelate. Biotin is covalently attached to biotin-dependent carboxylase by biotin protein ligase, also known as holocarboxylase synthase in mammals, to form an active holocarboxylase. After degradation of the biotinylated carboxylase into biocytin, it is further degraded by biotinidase to release free biotin, which is recycled in holocarboxylase synthesis. Biotin is catabolized by beta-oxidation of the valeric acid side chain or oxidation of sulfur in the heterocyclic ring.

## Pimeloyl-ACP biosynthesis, BioC-BioH pathway, malonyl-ACP => pimeloyl-ACP (module M00572, partly present)
1. Malonyl-[acyl-carrier protein] => Malonyl-[acp] methyl ester. Reaction R09543. No gene is listed for this step.
2. Malonyl-[acp] methyl ester => 3-Ketoglutaryl-[acp] methyl ester. Reaction R10115. No gene is listed for this step.
3. 3-Ketoglutaryl-[acp] methyl ester => 3-Hydroxyglutaryl-[acp] methyl ester. 3-Ketoglutaryl-[acp] methyl ester + NADPH + H+ <=> 3-Hydroxyglutaryl-[acp] methyl ester + NADP+ (R10116, EC 1.1.1.100). Catalysed by 3-oxoacyl-[acyl-carrier protein] reductase: Cagg_0812, Cagg_0904.
4. 3-Hydroxyglutaryl-[acp] methyl ester => Enoylglutaryl-[acp] methyl ester. 3-Hydroxyglutaryl-[acp] methyl ester <=> Enoylglutaryl-[acp] methyl ester + H2O (R10117, EC 4.2.1.59). Catalysed by 3-hydroxyacyl-[acyl-carrier-protein] dehydratase: Cagg_1905.
5. Enoylglutaryl-[acp] methyl ester => Glutaryl-[acp] methyl ester. Enoylglutaryl-[acp] methyl ester + NADPH + H+ <=> Glutaryl-[acp] methyl ester + NADP+ (R10118, EC 1.3.1.10). Catalysed by enoyl-[acyl-carrier protein] reductase I: Cagg_1033.
6. Glutaryl-[acp] methyl ester => 3-Ketopimeloyl-[acp] methyl ester. Reaction R10119. No gene is listed for this step.
7. 3-Ketopimeloyl-[acp] methyl ester => 3-Hydroxypimeloyl-[acp] methyl ester. 3-Ketopimeloyl-[acp] methyl ester + NADPH + H+ <=> 3-Hydroxypimeloyl-[acp] methyl ester + NADP+ (R10120, EC 1.1.1.100). Catalysed by 3-oxoacyl-[acyl-carrier protein] reductase: Cagg_0812, Cagg_0904.
8. 3-Hydroxypimeloyl-[acp] methyl ester => Enoylpimeloyl-[acp] methyl ester. 3-Hydroxypimeloyl-[acp] methyl ester <=> Enoylpimeloyl-[acp] methyl ester + H2O (R10121, EC 4.2.1.59). Catalysed by 3-hydroxyacyl-[acyl-carrier-protein] dehydratase: Cagg_1905.
9. Enoylpimeloyl-[acp] methyl ester => Pimeloyl-[acyl-carrier protein] methyl ester. Enoylpimeloyl-[acp] methyl ester + NADPH + H+ <=> Pimeloyl-[acyl-carrier protein] methyl ester + NADP+ (R10122, EC 1.3.1.10). Catalysed by enoyl-[acyl-carrier protein] reductase I: Cagg_1033.
10. Pimeloyl-[acyl-carrier protein] methyl ester => Pimeloyl-[acyl-carrier protein]. Reaction R09725. No gene is listed for this step.

## Further reactions
- Biotin => Biotinyl-5'-AMP. ATP + Biotin <=> Diphosphate + Biotinyl-5'-AMP (R01074, EC 6.3.4.15). Catalysed by BirA family transcriptional regulator, biotin operon repressor / biotin---[acetyl-CoA-carboxylase] ligase: Cagg_3227.
- Biotinyl-5'-AMP => Holo-[carboxylase]. Biotinyl-5'-AMP + Apo-[carboxylase] <=> AMP + Holo-[carboxylase] (R05145, EC 6.3.4.15). Catalysed by BirA family transcriptional regulator, biotin operon repressor / biotin---[acetyl-CoA-carboxylase] ligase: Cagg_3227.
